D-alanine biosynthesis in Oceanobacillus limi

Class: Amino-acid biosynthesis. Proteins placed by automatic annotation (unreviewed entries).

Sub-pathway: D-alanine from L-alanine
Step 1 of 1: alanine racemase (EC 5.1.1.1). Genes: SAMN05216389_12925 (A0A1I0H753)
  L-alanine = D-alanine [RHEA:20249]
